Galactose metabolism - Francisella salimarina
KEGG pathway fsr00052
Organism: Francisella salimarina (Prokaryotes > Bacteria > other Gammaproteobacteria > Francisella)
The steps and any description are KEGG's general ones. This genome's genes are matched to them by orthology.
Class: Metabolism > Carbohydrate metabolism

## Galactose degradation, Leloir pathway, galactose => alpha-D-glucose-1P (module M00632, complete in this genome)
Step 1: D-Galactose <=> alpha-D-Galactose (R10619, EC 5.1.3.3). Catalysed by aldose 1-epimerase: KQR59_05540.
Step 2: alpha-D-Galactose => alpha-D-Galactose 1-phosphate. ATP + alpha-D-Galactose <=> ADP + alpha-D-Galactose 1-phosphate (R01092, EC 2.7.1.6). Catalysed by galactokinase: galK (KQR59_04265).
Step 3: alpha-D-Galactose 1-phosphate + UDP-glucose <=> UDP-alpha-D-galactose + D-Glucose 1-phosphate. UDP-glucose + alpha-D-Galactose 1-phosphate <=> D-Glucose 1-phosphate + UDP-alpha-D-galactose (R00955, EC 2.7.7.12). Catalysed by UDPglucose--hexose-1-phosphate uridylyltransferase: KQR59_04270.
Step 4: UDP-alpha-D-galactose <=> UDP-glucose. UDP-glucose <=> UDP-alpha-D-galactose (R00291, EC 5.1.3.2). Catalysed by UDP-glucose 4-epimerase: galE (KQR59_06240).

## Further reactions
alpha-D-Glucose <=> alpha-D-Glucose 6-phosphate. ATP + alpha-D-Glucose <=> ADP + alpha-D-Glucose 6-phosphate (R01786, EC 2.7.1.2). Catalysed by glucokinase: glk (KQR59_02220); glucokinase: KQR59_03020, KQR59_03025, KQR59_05140.
Sucrose => D-Glucose + D-Fructose. Sucrose + H2O <=> D-Fructose + D-Glucose (R00801, EC 3.2.1.20, 3.2.1.26). Catalysed by alpha-glucosidase: KQR59_04765; beta-fructofuranosidase: KQR59_00185.
Raffinose => Melibiose. Raffinose + H2O <=> Melibiose + D-Fructose (R02410, EC 3.2.1.26). Catalysed by beta-fructofuranosidase: KQR59_00185.
Stachyose => D-Gal alpha 1->6D-Gal alpha 1->6D-Glucose. Stachyose + H2O <=> D-Gal alpha 1->6D-Gal alpha 1->6D-Glucose + D-Fructose (R03635, EC 3.2.1.26). Catalysed by beta-fructofuranosidase: KQR59_00185.
D-Glucose 1-phosphate <=> UDP-glucose. UTP + D-Glucose 1-phosphate <=> Diphosphate + UDP-glucose (R00289, EC 2.7.7.9). Catalysed by UTP--glucose-1-phosphate uridylyltransferase: galU (KQR59_04135).
D-Glucose 1-phosphate <=> alpha-D-Glucose 6-phosphate (R00959, EC 5.4.2.2). Catalysed by phosphoglucomutase: KQR59_02525.

## Compounds on the reference map, across all species
UDP-glucose; D-Glucose; UDP-alpha-D-galactose; D-Fructose 6-phosphate; Sucrose; D-Fructose; D-Glucose 1-phosphate; Glycerone phosphate; Glycerol; D-Glyceraldehyde 3-phosphate; D-Galactose; myo-Inositol; D-Mannose; Lactose; alpha-D-Glucose; alpha-D-Galactose 1-phosphate; Raffinose; D-Glyceraldehyde; alpha-D-Glucose 6-phosphate; D-Sorbitol; D-Tagatose; D-Galactonate; alpha-D-Galactose; D-Tagatose 6-phosphate; D-Galactose 6-phosphate; N-Acetyl-D-galactosamine; 2-Dehydro-3-deoxy-D-galactonate; alpha-D-Galactosyl-(1->3)-1D-myo-inositol; 2-Dehydro-3-deoxy-6-phospho-D-galactonate; Stachyose; Galactitol; D-Galactosamine; D-Galactono-1,5-lactone; D-Galactono-1,4-lactone; UDP-alpha-D-galactofuranose; D-Tagatose 1,6-bisphosphate; Lactose 6'-phosphate; Melibiitol; Epimelibiose; 3-beta-D-Galactosyl-sn-glycerol; Melibiose; D-Gal alpha 1->6D-Gal alpha 1->6D-Glucose; Galactan; Galactitol 1-phosphate; N-Acetyl-D-galactosamine 6-phosphate; D-Galactosamine 6-phosphate

## Modules complete in this genome
Galactose degradation, Leloir pathway, galactose => alpha-D-glucose-1P (M00632)
UDP-Gal biosynthesis, Gal => UDP-Gal (M00554)

## Related pathways
Glycolysis / Gluconeogenesis; Pentose phosphate pathway; Pentose and glucuronate interconversions; Fructose and mannose metabolism; Amino sugar and nucleotide sugar metabolism
